Organism: Lonicera japonica
Source: MapMan bin assignment (PLAZA 5.0)

Genes assigned to this bin (2):
- Lj3P537T27
- Lj3P547T47

MapMan bin: RNA processing > pre-mRNA splicing > U2-type-intron-specific major spliceosome > U2 small nuclear ribonucleoprotein particle (snRNP) > splicing factor 3B complex > component SF3B1
Identifier: 16.2.1.2.4.1
Parent bin: RNA processing > pre-mRNA splicing > U2-type-intron-specific major spliceosome > U2 small nuclear ribonucleoprotein particle (snRNP) > splicing factor 3B complex
